D-glucarate degradation in Vreelandella maris

Class: Carbohydrate acid metabolism. Proteins placed by automatic annotation (unreviewed entries).

Sub-pathway: 2,5-dioxopentanoate from D-glucarate
Step 2 of 2: 5-dehydro-4-deoxyglucarate dehydratase (EC 4.2.1.41). Genes: kdgD (HUO07_09270, A0A7Y6RD62)
  5-dehydro-4-deoxy-D-glucarate + H(+) = 2,5-dioxopentanoate + CO2 + H2O [RHEA:24608]
